Organism: Spirodela polyrhiza
Source: MapMan bin assignment (PLAZA 5.0)

Genes assigned to this bin (1):
- Spipo20G0011200

MapMan bin: Protein homeostasis > autophagy > phagophore expansion > ATG12-ATG5-ATG16 conjugation system > ubiquitin-fold protein (ATG12)
Identifier: 19.3.3.3.1
Parent bin: Protein homeostasis > autophagy > phagophore expansion > ATG12-ATG5-ATG16 conjugation system
